# Cellular respiration > oxidative phosphorylation > cytochrome c oxidase complex

Organism: Chondrus crispus
Source: MapMan bin assignment (Mercator4 X4, Ensembl Plants 39)

Cellular respiration > oxidative phosphorylation > cytochrome c oxidase complex > components (2):
CHC_T00002813001, CHC_T00009022001

Cellular respiration > oxidative phosphorylation > cytochrome c oxidase complex > assembly (5):
CHC_T00001318001, CHC_T00001990001, CHC_T00002524001, CHC_T00004179001, CHC_T00004335001

Identifier: 2.4.5
Parent bin: Cellular respiration > oxidative phosphorylation
Child terms with annotated genes: Cellular respiration > oxidative phosphorylation > cytochrome c oxidase complex > components (2); Cellular respiration > oxidative phosphorylation > cytochrome c oxidase complex > assembly (5)
